Butanoate metabolism in Ureibacillus chungkukjangi

Class: Lipid metabolism. Proteins placed by automatic annotation (unreviewed entries).

Other members. Genes: BJ095_10418 (A0A318TUH5)
